# Protein biosynthesis > translation elongation > eEF2 mRNA-translocation factor activity > mRNA-translocation factor (eEF2)

Organism: Zea mays
Source: MapMan bin assignment (PLAZA 5.0)

Genes assigned to this bin (4):
LOC103644301, LOC100285098, LOC103644298, LOC100272648

Identifier: 17.5.2.1
Parent bin: Protein biosynthesis > translation elongation > eEF2 mRNA-translocation factor activity
